Organism: Lotus japonicus
Source: MapMan bin assignment (PLAZA 5.0)

Genes assigned to this bin (1):
- Lj6g0013288

MapMan bin: Protein biosynthesis > organelle machinery > plastidial ribosome > large ribosomal subunit proteome > component psRPL11
Identifier: 17.7.2.1.9
Parent bin: Protein biosynthesis > organelle machinery > plastidial ribosome > large ribosomal subunit proteome
